Organism: Rothia kristinae. Proteins placed by automatic annotation (unreviewed entries).

Sub-pathway: CoA from (R)-pantothenate
Step 1 of 5: pantothenate kinase (EC 2.7.1.33). Genes: coaA (AN277_0201745, A0A199NUP5)
  (R)-pantothenate + ATP = (R)-4'-phosphopantothenate + ADP + H(+) [RHEA:16373]
Step 3 of 5: phosphopantothenoylcysteine decarboxylase (EC 4.1.1.36); phosphopantothenate--cysteine ligase (CTP) (EC 6.3.2.5). Genes: coaBC (AN277_0205685, A0A199NT80)
  N-[(R)-4-phosphopantothenoyl]-L-cysteine + H(+) = (R)-4'-phosphopantetheine + CO2 [RHEA:16793]
  (R)-4'-phosphopantothenate + L-cysteine + CTP = N-[(R)-4-phosphopantothenoyl]-L-cysteine + CMP + diphosphate + H(+) [RHEA:19397]
Step 4 of 5: pantetheine-phosphate adenylyltransferase (EC 2.7.7.3). Genes: coaD (AN277_0208050, A0A147E0S1)
  (R)-4'-phosphopantetheine + ATP + H(+) = 3'-dephospho-CoA + diphosphate [RHEA:19801]
Step 5 of 5: dephospho-CoA kinase (EC 2.7.1.24). Genes: coaE (AN277_0204695, A0A199PHY6)
  3'-dephospho-CoA + ATP = ADP + CoA + H(+) [RHEA:18245]

Pathway: coenzyme A biosynthesis (cofactor biosynthesis) in Rothia kristinae.
